Pathway: Pyrimidine metabolism - Corynebacterium freneyi
KEGG pathway cfy00240
Organism: Corynebacterium freneyi (Prokaryotes > Bacteria > Actinomycetota > Corynebacterium)
Derived from the reference map by orthology, which does not show that the pathway is active here.
Class: Metabolism > Nucleotide metabolism

Pyrimidine deoxyribonucleotide biosynthesis, UDP => dTTP (module M00938, complete in this genome):
1) UDP => dUDP. dUDP + Thioredoxin disulfide + H2O <=> Thioredoxin + UDP (R02018, EC 1.17.4.1). Catalysed by ribonucleoside-diphosphate reductase alpha chain: nrdE (I6L56_11660); ribonucleoside-diphosphate reductase beta chain: nrdF (I6L56_01120), nrdF (I6L56_11665).
2) dUDP <=> dUTP. ATP + dUDP <=> ADP + dUTP (R02331, EC 2.7.4.6). Catalysed by nucleoside-diphosphate kinase: ndk (I6L56_12000).
3) dUTP => dUMP. dUTP + H2O <=> dUMP + Diphosphate (R02100, EC 3.6.1.23). Catalysed by dUTP diphosphatase: dut (I6L56_02000), dut (I6L56_11415), dut (I6L56_11445).
4) dUMP => dTMP. dUMP + 5,10-Methylenetetrahydrofolate <=> Dihydrofolate + dTMP (R02101, EC 2.1.1.45). Catalysed by thymidylate synthase: I6L56_10700. Alternatively: 5,10-Methylenetetrahydrofolate + dUMP + NADPH + H+ <=> Tetrahydrofolate + dTMP + NADP+ (R06613, EC 2.1.1.148). Catalysed by thymidylate synthase (FAD): thyX (I6L56_01660).
5) dTMP => dTDP. ATP + dTMP <=> ADP + dTDP (R02094, EC 2.7.4.9). Catalysed by dTMP kinase: I6L56_11005.
6) dTDP <=> dTTP. ATP + dTDP <=> ADP + dTTP (R02093, EC 2.7.4.6). Catalysed by nucleoside-diphosphate kinase: ndk.

Deoxyribonucleotide biosynthesis, ADP/GDP/CDP/UDP => dATP/dGTP/dCTP/dUTP (module M00053, complete in this genome):
1) ADP => dADP. dADP + Thioredoxin disulfide + H2O <=> Thioredoxin + ADP (R02017, EC 1.17.4.1). Catalysed by ribonucleoside-diphosphate reductase alpha chain: nrdE; ribonucleoside-diphosphate reductase beta chain: nrdF.
2) dADP => dATP. ATP + dADP <=> ADP + dATP (R01137, EC 2.7.4.6). Catalysed by nucleoside-diphosphate kinase: ndk.
3) New starting compound: GDP => dGDP. dGDP + Thioredoxin disulfide + H2O <=> GDP + Thioredoxin (R02019, EC 1.17.4.1). Catalysed by ribonucleoside-diphosphate reductase alpha chain: nrdE; ribonucleoside-diphosphate reductase beta chain: nrdF.
4) dGDP => dGTP. ATP + dGDP <=> ADP + dGTP (R01857, EC 2.7.4.6). Catalysed by nucleoside-diphosphate kinase: ndk.
5) New starting compound: CDP => dCDP. dCDP + Thioredoxin disulfide + H2O <=> Thioredoxin + CDP (R02024, EC 1.17.4.1). Catalysed by ribonucleoside-diphosphate reductase alpha chain: nrdE; ribonucleoside-diphosphate reductase beta chain: nrdF.
6) dCDP <=> dCTP. ATP + dCDP <=> ADP + dCTP (R02326, EC 2.7.4.6). Catalysed by nucleoside-diphosphate kinase: ndk.
7) New starting compound: UDP => dUDP. Reaction R02018 (nrdE, nrdF), as in step 1 of module M00938.
8) dUDP <=> dUTP. Reaction R02331 (ndk), as in step 2 of module M00938.

De novo pyrimidine biosynthesis, glutamine (+ PRPP) => UMP (module M00051, partly present):
1) L-Glutamine => Carbamoyl phosphate. 2 ATP + L-Glutamine + HCO3- + H2O <=> 2 ADP + Orthophosphate + L-Glutamate + Carbamoyl phosphate (R00575, EC 6.3.5.5). Catalysed by carbamoyl-phosphate synthase large subunit: carB (I6L56_02400); carbamoyl-phosphate synthase small subunit: carA (I6L56_02395).
2) Carbamoyl phosphate => N-Carbamoyl-L-aspartate. Carbamoyl phosphate + L-Aspartate <=> Orthophosphate + N-Carbamoyl-L-aspartate (R01397, EC 2.1.3.2). Catalysed by aspartate carbamoyltransferase catalytic subunit: I6L56_02385.
3) N-Carbamoyl-L-aspartate <=> (S)-Dihydroorotate. (S)-Dihydroorotate + H2O <=> N-Carbamoyl-L-aspartate (R01993, EC 3.5.2.3). Catalysed by dihydroorotase: I6L56_02390.
4) (S)-Dihydroorotate <=> Orotate. (S)-Dihydroorotate + Quinone <=> Orotate + Hydroquinone (R01868, EC 1.3.5.2). Catalysed by dihydroorotate dehydrogenase: I6L56_02775.
5) Orotate + 5-Phospho-alpha-D-ribose 1-diphosphate <=> Orotidine 5'-phosphate. Orotidine 5'-phosphate + Diphosphate <=> Orotate + 5-Phospho-alpha-D-ribose 1-diphosphate (R01870, EC 2.4.2.10). Catalysed by orotate phosphoribosyltransferase: pyrE (I6L56_07705).
6) Orotidine 5'-phosphate => UMP. Orotidine 5'-phosphate <=> UMP + CO2 (R00965, EC 4.1.1.23). Catalysed by orotidine-5'-phosphate decarboxylase: pyrF (I6L56_02405).

Pyrimidine ribonucleotide biosynthesis, UMP => UDP/UTP,CDP/CTP (module M00052, partly present):
1) UMP <=> UDP. ATP + UMP <=> ADP + UDP (R00158, EC 2.7.4.22). Catalysed by uridylate kinase: pyrH (I6L56_01435).
2) UDP <=> UTP. ATP + UDP <=> ADP + UTP (R00156, EC 2.7.4.6). Catalysed by nucleoside-diphosphate kinase: ndk.
3) UTP => CTP. Reaction R00571 or R00573. No gene is listed for this step.
4) CTP <=> CDP. ATP + CDP <=> ADP + CTP (R00570, EC 2.7.4.6). Catalysed by nucleoside-diphosphate kinase: ndk.

Further reactions:
  Uracil => UMP. UMP + Diphosphate <=> Uracil + 5-Phospho-alpha-D-ribose 1-diphosphate (R00966, EC 2.4.2.9). Catalysed by uracil phosphoribosyltransferase: upp (I6L56_10670); pyrimidine operon attenuation protein / uracil phosphoribosyltransferase: pyrR (I6L56_02380).
  dUMP => dUDP. ATP + dUMP <=> ADP + dUDP (R02098, EC 2.7.4.9). Catalysed by dTMP kinase: I6L56_11005.
  dTTP => dTMP. dTTP + H2O <=> dTMP + Diphosphate (R11323, EC 3.6.1.-). Catalysed by nucleoside triphosphate pyrophosphatase: I6L56_06215.
  UTP => UMP. UTP + H2O <=> UMP + Diphosphate (R00662, EC 3.6.1.-). Catalysed by nucleoside triphosphate pyrophosphatase: I6L56_06215.
  CTP => CMP. CTP + H2O <=> CMP + Diphosphate (R00515, EC 3.6.1.-). Catalysed by nucleoside triphosphate pyrophosphatase: I6L56_06215.
  2'-Deoxy-5-hydroxymethylcytidine-5'-diphosphate => 2'-Deoxy-5-hydroxymethylcytidine-5'-triphosphate. 2'-Deoxy-5-hydroxymethylcytidine-5'-diphosphate + ATP <=> 2'-Deoxy-5-hydroxymethylcytidine-5'-triphosphate + ADP (R00139, EC 2.7.4.6). Catalysed by nucleoside-diphosphate kinase: ndk.
  dCTP => dUTP. dCTP + H2O <=> dUTP + Ammonia (R02325, EC 3.5.4.13). Catalysed by dCTP deaminase: dcd (I6L56_07795).

Modules complete in this genome:
  Deoxyribonucleotide biosynthesis, ADP/GDP/CDP/UDP => dATP/dGTP/dCTP/dUTP (M00053)
  Pyrimidine deoxyribonucleotide biosynthesis, UDP => dTTP (M00938)
